Spermidine biosynthesis in Micromonospora viridifaciens

Class: Amine and polyamine biosynthesis. Proteins placed by automatic annotation (unreviewed entries).

Sub-pathway: spermidine from putrescine
Step 1 of 1: spermidine synthase (EC 2.5.1.16). Genes: speE (GA0074695_0270, A0A1C4U944)
  S-adenosyl 3-(methylsulfanyl)propylamine + putrescine = S-methyl-5'-thioadenosine + spermidine + H(+) [RHEA:12721]
